Photosynthesis - antenna proteins - Crinalium epipsammum
KEGG pathway cep00196
Organism: Crinalium epipsammum (Prokaryotes > Bacteria > Cyanobacteriota > Crinalium)
Derived from the reference map by orthology, which does not show that the pathway is active here.
Class: Metabolism > Energy metabolism

[Genes]
- Cri9333_1936: allophycocyanin alpha subunit apoprotein [K02092]
- Cri9333_1935: allophycocyanin beta subunit apoprotein [K02093]
- Cri9333_1934: phycobilisome core linker protein [K02094]
- Cri9333_1797: allophycocyanin alpha-B subunit apoprotein [K02095]
- Cri9333_1937: phycobilisome core-membrane linker protein [K02096]
- Cri9333_4400: allophycocyanin beta-18 subunit apoprotein [K02097]
- Cri9333_1811: phycocyanin, alpha subunit [K02284]
- Cri9333_1810: phycocyanin, beta subunit [K02285]
- Cri9333_1812: Phycobilisome linker polypeptide [K02286]
- Cri9333_1813: CpcD phycobilisome linker domain protein [K02287]
- Cri9333_1814: PBS lyase HEAT domain protein repeat-containing protein [K02288; EC 4.4.1.32]
- Cri9333_1815: HEAT domain containing protein [K02289; EC 4.4.1.32]
- Cri9333_1816: Phycobilisome linker polypeptide [K02290]
- Cri9333_1817: Phycobilisome linker polypeptide [K02290]
- Cri9333_1818: Phycobilisome linker polypeptide [K02290]
